EMBL GEMs Flavobacterium enshiense DK69: Transport, Inner Membrane
Organism: Flavobacterium enshiense DK69
81 reactions and 13 genes.
The model file names no subsystems; reactions are grouped by the subsystem or pathway that their identifiers have in BiGG, VMH, KEGG or MetaCyc, so a group may be only a fragment of its pathway.

- 1,2-Diacyl-sn-glycerol (ditetradecanoyl, n-C14:0) [periplasm] → 1,2-Diacyl-sn-glycerol (ditetradecanoyl, n-C14:0) [cytosol]. 1,2 diacylglycerol transport via flipping (periplasm to cytoplasm, n-C14:0), no gene assigned.
- 1,2-Diacyl-sn-glycerol (ditetradec-7-enoyl, n-C14:1) [periplasm] → 1,2-Diacyl-sn-glycerol (ditetradec-7-enoyl, n-C14:1) [cytosol]. 1,2 diacylglycerol transport via flipping (periplasm to cytoplasm, n-C14:1), no gene assigned.
- 1,2-Diacyl-sn-glycerol (dihexadec-9-enoyl, n-C16:1) [periplasm] → 1,2-Diacyl-sn-glycerol (dihexadec-9-enoyl, n-C16:1) [cytosol]. 1,2 diacylglycerol transport via flipping (periplasm to cytoplasm, n-C16:1), no gene assigned.
- 1,2-Diacyl-sn-glycerol (dioctadecanoyl, n-C18:0) [periplasm] → 1,2-Diacyl-sn-glycerol (dioctadecanoyl, n-C18:0) [cytosol]. 1,2 diacylglycerol transport via flipping (periplasm to cytoplasm, n-C18:0), no gene assigned.
- 1,2-Diacyl-sn-glycerol (dioctadec-11-enoyl, n-C18:1) [periplasm] → 1,2-Diacyl-sn-glycerol (dioctadec-11-enoyl, n-C18:1) [cytosol]. 1,2 diacylglycerol transport via flipping (periplasm to cytoplasm, n-C18:1), no gene assigned.
- 2-Acyl-sn-glycero-3-phosphoethanolamine (n-C14:1) [periplasm] → 2-Acyl-sn-glycero-3-phosphoethanolamine (n-C14:1) [cytosol]. 2-Acyl-sn-glycero-3-phosphoethanolamine (n-C14:1) transporter via facilitated diffusion (periplasm), no gene assigned.
- 2-Acyl-sn-glycero-3-phosphoethanolamine (n-C16:1) [periplasm] → 2-Acyl-sn-glycero-3-phosphoethanolamine (n-C16:1) [cytosol]. 2-Acyl-sn-glycero-3-phosphoethanolamine (n-C16:1) transporter via facilitated diffusion (periplasm), no gene assigned.
- 2-Acyl-sn-glycero-3-phosphoglycerol (n-C16:0) [periplasm] → 2-Acyl-sn-glycero-3-phosphoglycerol (n-C16:0) [cytosol]. 2-Acyl-sn-glycero-3-phosphoglycerol (n-C16:0) transporter via facilitated diffusion (periplasm), no gene assigned.
- 2-Oxobutanoate [cytosol] + H+ [cytosol] → H+ [periplasm] + 2-Oxobutanoate [periplasm]. 2-oxobutanoate transport out via proton symport (periplasm), no gene assigned.
- Adenosine [periplasm] + H+ [periplasm] ⇌ Adenosine [cytosol] + H+ [cytosol]. Adenosine transport in via proton symport (periplasm), encoded by WP_023574496.1.
- Arsenite [cytosol] + ATP [cytosol] + H2O [cytosol] → ADP [cytosol] + H+ [cytosol] + Phosphate [cytosol] + Arsenite [periplasm]. Arsenite efflux via ATP hydrolysis (periplasm) (EC 3.6.3.16), no gene assigned.
- H+ [periplasm] + Arsenate [periplasm] ⇌ Arsenate [cytosol] + H+ [cytosol]. Arsenate reversible transport via symport (periplasm), no gene assigned.
- L-Aspartate [periplasm] + 3 H+ [periplasm] → L-Aspartate [cytosol] + 3 H+ [cytosol]. L-asparate transport via proton symport (3 H) (periplasm), encoded by WP_023573800.1.
- L-Aspartate [periplasm] + H+ [periplasm] → L-Aspartate [cytosol] + H+ [cytosol]. L-aspartate transport in via proton symport (periplasm), encoded by WP_035630745.1.
- H+ [periplasm] + Benzoate [periplasm] → H+ [cytosol] + Benzoate [cytosol]. Benzoate transport in via proton symport (periplasm), no gene assigned.
- CO2 [periplasm] ⇌ CO2 [cytosol]. CO2 transporter via diffusion (periplasm), spontaneous (no gene).
- L-Cysteine [cytosol] → L-Cysteine [periplasm]. L-cysteine export via facilitated transport, encoded by WP_023573265.1.
- Cytidine [periplasm] + H+ [periplasm] ⇌ Cytidine [cytosol] + H+ [cytosol]. Cytidine transport in via proton symport (periplasm), encoded by WP_023574496.1.
- Deoxyadenosine [periplasm] + H+ [periplasm] → Deoxyadenosine [cytosol] + H+ [cytosol]. Deoxyadenosine transport in via proton symport (periplasm), encoded by WP_023574496.1.
- Deoxycytidine [periplasm] + H+ [periplasm] → Deoxycytidine [cytosol] + H+ [cytosol]. Deoxycytidine transport in via proton symport (periplasm), encoded by WP_023574496.1.
- Deoxyguanosine [periplasm] + H+ [periplasm] → Deoxyguanosine [cytosol] + H+ [cytosol]. Deoxyguanosine transport in via proton symport (periplasm), encoded by WP_023574496.1.
- Deoxyinosine [periplasm] + H+ [periplasm] → Deoxyinosine [cytosol] + H+ [cytosol]. Deoxyinosine transport in via proton symport (periplasm), encoded by WP_023574496.1.
- Deoxyuridine [periplasm] + H+ [periplasm] → Deoxyuridine [cytosol] + H+ [cytosol]. Deoxyuridine transport in via proton symport (periplasm), encoded by WP_023574496.1.
- ATP [cytosol] + H2O [cytosol] + Ethanesulfonate [periplasm] → ADP [cytosol] + Ethanesulfonate [cytosol] + H+ [cytosol] + Phosphate [cytosol]. Ethanesulfonate transport via ABC system (periplasm), no gene assigned.
- ATP [cytosol] + CoA [cytosol] + H+ [periplasm] + Isobutyrate [periplasm] → AMP [cytosol] + H+ [cytosol] + Diphosphate [cytosol] + Isobutyryl-CoA [cytosol]. Fatty-acid--CoA ligase (isobutanoate transport via vectoral Co-A coupling), no gene assigned.
- Formaldehyde [periplasm] ⇌ Formaldehyde [cytosol]. Formaldehyde transport via diffusion (periplasm), spontaneous (no gene).
- GTP [cytosol] + H2O [cytosol] + Fe2+ [periplasm] → Fe2+ [cytosol] + GDP [cytosol] + H+ [cytosol] + Phosphate [cytosol]. Iron (II) transport via ABC system (GTP) (periplasm), encoded by WP_023573559.1.
- GTP [cytosol] + H2O [cytosol] + Fe3+ [periplasm] → Fe3+ [cytosol] + GDP [cytosol] + H+ [cytosol] + Phosphate [cytosol]. Iron (III) transport via ABC system (GTP) (periplasm), encoded by WP_023573559.1.
- Fumarate [periplasm] + 3 H+ [periplasm] → Fumarate [cytosol] + 3 H+ [cytosol]. Fumarate transport via proton symport (3 H) (periplasm), encoded by WP_023573800.1.
- Succinate [cytosol] + Fumarate [periplasm] ⇌ Fumarate [cytosol] + Succinate [periplasm]. Succinate:fumarate antiporter (periplasm), encoded by WP_023573800.1.
- 3 H+ [periplasm] + Succinate [periplasm] → 3 H+ [cytosol] + Succinate [cytosol]. Succintate transport via proton symport (3 H) (periplasm), encoded by WP_023573800.1.
- Succinate [cytosol] + H+ [periplasm] → H+ [cytosol] + Succinate [periplasm]. Succinate transport out via proton antiport (periplasm), no gene assigned.
- D-Galacturonate [periplasm] + H+ [periplasm] ⇌ D-Galacturonate [cytosol] + H+ [cytosol]. D-galacturonate transport via proton symport, reversible (periplasm), no gene assigned.
- L-Glutamate [periplasm] + H+ [periplasm] ⇌ L-Glutamate [cytosol] + H+ [cytosol]. L-glutamate transport via proton symport, reversible (periplasm), encoded by WP_035630745.1.
- Phosphate [cytosol] + Glycerol 3-phosphate [periplasm] → Glycerol 3-phosphate [cytosol] + Phosphate [periplasm]. Glycerol-3-phosphate : phosphate antiporter (periplasm), no gene assigned.
- Guanosine [periplasm] + H+ [periplasm] → Guanosine [cytosol] + H+ [cytosol]. Guanosine transport in via proton symport (periplasm), encoded by WP_023574496.1.
- H2O [periplasm] ⇌ H2O [cytosol]. H2O transport via diffusion (periplasm), spontaneous (no gene).
- Hydrogen sulfide [cytosol] → Hydrogen sulfide [periplasm]. H2s transport (periplasm), spontaneous (no gene).
- Hypoxanthine [periplasm] ⇌ Hypoxanthine [cytosol]. Hypoxanthine transport (periplasm), no gene assigned.
- H+ [periplasm] + L-Isoleucine [periplasm] ⇌ H+ [cytosol] + L-Isoleucine [cytosol]. L-isoleucine reversible transport via proton symport (periplasm), no gene assigned.
- Myo-Inositol [periplasm] + Sodium [periplasm] → Myo-Inositol [cytosol] + Sodium [cytosol]. Na+/myo-inositol symporter (periplasm), encoded by WP_023574699.1.
- H+ [periplasm] + Inosine [periplasm] ⇌ H+ [cytosol] + Inosine [cytosol]. Inosine transport in via proton symport (periplasm), encoded by WP_023574496.1.
- ATP [cytosol] + H2O [cytosol] + KDO(2)-lipid IV(A) [cytosol] → ADP [cytosol] + H+ [cytosol] + Phosphate [cytosol] + KDO(2)-lipid IV(A) [periplasm]. KDO(2)-lipid IV A transport via ABC system (periplasm), encoded by WP_023572983.1 or WP_023573709.1 or WP_023573893.1.
- L-alanine-D-glutamate [periplasm] + H+ [periplasm] → L-alanine-D-glutamate [cytosol] + H+ [cytosol]. L-alanyl-D-glutamate transport in via proton symport (periplasm), encoded by WP_023574656.1 or WP_023574657.1 or WP_023574658.1.
- H+ [periplasm] + L-Leucine [periplasm] ⇌ H+ [cytosol] + L-Leucine [cytosol]. L-leucine reversible transport via proton symport (periplasm), no gene assigned.
- H+ [periplasm] + L-Lysine [periplasm] → H+ [cytosol] + L-Lysine [cytosol]. L-lysine transport in via proton symport (periplasm), no gene assigned.
- 3 H+ [periplasm] + L-Malate [periplasm] → 3 H+ [cytosol] + L-Malate [cytosol]. Malate transport via proton symport (3 H) (periplasm), encoded by WP_023573800.1.
- Melibiose [cytosol] + H+ [periplasm] → H+ [cytosol] + Melibiose [periplasm]. Melibiose transport in via antiport (periplasm), no gene assigned.
- Methanol [periplasm] ⇌ Methanol [cytosol]. Methanol reversible transport via diffusion (periplasm), spontaneous (no gene).
- H+ [periplasm] + Mn2+ [periplasm] → H+ [cytosol] + Mn2+ [cytosol]. Manganese (Mn+2) transport in via proton symport (periplasm), no gene assigned.
- ATP [cytosol] + H2O [cytosol] + Methanesulfonate [periplasm] → ADP [cytosol] + H+ [cytosol] + Methanesulfonate [cytosol] + Phosphate [cytosol]. Methanesulfonate transport via ABC system (periplasm), no gene assigned.
- Nitrogen [periplasm] ⇌ Nitrogen [cytosol]. Nitrogen exchange, diffusion (periplasm), no gene assigned.
- Nickel [cytosol] + H+ [periplasm] + Potassium [periplasm] → H+ [cytosol] + Potassium [cytosol] + Nickel [periplasm]. Nickel transport out via antiport (periplasm), no gene assigned.
- Formate [cytosol] + Oxalate [periplasm] ⇌ Oxalate [cytosol] + Formate [periplasm]. Oxalate:Formate antiporter (periplasm), no gene assigned.
- ATP [cytosol] + H2O [cytosol] + 1,2-ditetradecanoyl-sn-glycerol 3-phosphate [cytosol] → ADP [cytosol] + H+ [cytosol] + Phosphate [cytosol] + 1,2-ditetradecanoyl-sn-glycerol 3-phosphate [periplasm]. Phosphatidate transport via ABC system (n-C14:0, periplasm), encoded by WP_023572983.1 or WP_023573709.1 or WP_023573893.1.
- ATP [cytosol] + H2O [cytosol] + 1,2-ditetradec-7-enoyl-sn-glycerol 3-phosphate [cytosol] → ADP [cytosol] + H+ [cytosol] + Phosphate [cytosol] + 1,2-ditetradec-7-enoyl-sn-glycerol 3-phosphate [periplasm]. Phosphatidate transport via ABC system (n-C14:1, periplasm), encoded by WP_023572983.1 or WP_023573709.1 or WP_023573893.1.
- ATP [cytosol] + H2O [cytosol] + 1,2-dihexadec-9-enoyl-sn-glycerol 3-phosphate [cytosol] → ADP [cytosol] + H+ [cytosol] + Phosphate [cytosol] + 1,2-dihexadec-9-enoyl-sn-glycerol 3-phosphate [periplasm]. Phosphatidate transport via ABC system (n-C16:1, periplasm), encoded by WP_023572983.1 or WP_023573709.1 or WP_023573893.1.
- ATP [cytosol] + H2O [cytosol] + 1,2-dioctadecanoyl-sn-glycerol 3-phosphate [cytosol] → ADP [cytosol] + H+ [cytosol] + Phosphate [cytosol] + 1,2-dioctadecanoyl-sn-glycerol 3-phosphate [periplasm]. Phosphatidate transport via ABC system (n-C18:0, periplasm), encoded by WP_023572983.1 or WP_023573709.1 or WP_023573893.1.
- ATP [cytosol] + H2O [cytosol] + 1,2-dioctadec-11-enoyl-sn-glycerol 3-phosphate [cytosol] → ADP [cytosol] + H+ [cytosol] + Phosphate [cytosol] + 1,2-dioctadec-11-enoyl-sn-glycerol 3-phosphate [periplasm]. Phosphatidate transport via ABC system (n-C18:1, periplasm), encoded by WP_023572983.1 or WP_023573709.1 or WP_023573893.1.
- ATP [cytosol] + H2O [cytosol] + Phosphatidylethanolamine (didodecanoyl, n-C12:0) [cytosol] → ADP [cytosol] + H+ [cytosol] + Phosphate [cytosol] + Phosphatidylethanolamine (didodecanoyl, n-C12:0) [periplasm]. Phosphatidylethanolamine transport via ABC system (n-C12:0, periplasm), encoded by WP_023572983.1 or WP_023573709.1 or WP_023573893.1.
- ATP [cytosol] + H2O [cytosol] + Phosphatidylethanolamine (ditetradecanoyl, n-C14:0) [cytosol] → ADP [cytosol] + H+ [cytosol] + Phosphate [cytosol] + Phosphatidylethanolamine (ditetradecanoyl, n-C14:0) [periplasm]. Phosphatidylethanolamine transport via ABC system (n-C14:0, periplasm), encoded by WP_023572983.1 or WP_023573709.1 or WP_023573893.1.
- ATP [cytosol] + H2O [cytosol] + Phosphatidylethanolamine (ditetradec-7-enoyl, n-C14:1) [cytosol] → ADP [cytosol] + H+ [cytosol] + Phosphate [cytosol] + Phosphatidylethanolamine (ditetradec-7-enoyl, n-C14:1) [periplasm]. Phosphatidylethanolamine transport via ABC system (n-C14:1, periplasm), encoded by WP_023572983.1 or WP_023573709.1 or WP_023573893.1.
- ATP [cytosol] + H2O [cytosol] + Phosphatidylethanolamine (dihexadecanoyl, n-C16:0) [cytosol] → ADP [cytosol] + H+ [cytosol] + Phosphate [cytosol] + Phosphatidylethanolamine (dihexadecanoyl, n-C16:0) [periplasm]. Phosphatidylethanolamine transport via ABC system (n-C16:0, periplasm), encoded by WP_023572983.1 or WP_023573709.1 or WP_023573893.1.
- ATP [cytosol] + H2O [cytosol] + Phosphatidylethanolamine (dihexadec-9enoyl, n-C16:1) [cytosol] → ADP [cytosol] + H+ [cytosol] + Phosphate [cytosol] + Phosphatidylethanolamine (dihexadec-9enoyl, n-C16:1) [periplasm]. Phosphatidylethanolamine transport via ABC system (n-C16:1, periplasm), encoded by WP_023572983.1 or WP_023573709.1 or WP_023573893.1.
- ATP [cytosol] + H2O [cytosol] + Phosphatidylethanolamine (dioctadecanoyl, n-C18:0) [cytosol] → ADP [cytosol] + H+ [cytosol] + Phosphate [cytosol] + Phosphatidylethanolamine (dioctadecanoyl, n-C18:0) [periplasm]. Phosphatidylethanolamine transport via ABC system (n-C18:0, periplasm), encoded by WP_023572983.1 or WP_023573709.1 or WP_023573893.1.
- ATP [cytosol] + H2O [cytosol] + Phosphatidylethanolamine (dioctadec-11-enoyl, n-C18:1) [cytosol] → ADP [cytosol] + H+ [cytosol] + Phosphate [cytosol] + Phosphatidylethanolamine (dioctadec-11-enoyl, n-C18:1) [periplasm]. Phosphatidylethanolamine transport via ABC system (n-C18:1, periplasm), encoded by WP_023572983.1 or WP_023573709.1 or WP_023573893.1.
- ATP [cytosol] + H2O [cytosol] + Phosphatidylglycerol (ditetradecanoyl, n-C14:0) [cytosol] → ADP [cytosol] + H+ [cytosol] + Phosphate [cytosol] + Phosphatidylglycerol (ditetradecanoyl, n-C14:0) [periplasm]. Phosphatidylglycerol transport via ABC system (n-C14:0, periplasm), encoded by WP_023572983.1 or WP_023573709.1 or WP_023573893.1.
- ATP [cytosol] + H2O [cytosol] + Phosphatidylglycerol (ditetradec-7-enoyl, n-C14:1) [cytosol] → ADP [cytosol] + H+ [cytosol] + Phosphate [cytosol] + Phosphatidylglycerol (ditetradec-7-enoyl, n-C14:1) [periplasm]. Phosphatidylglycerol transport via ABC system (n-C14:1, periplasm), encoded by WP_023572983.1 or WP_023573709.1 or WP_023573893.1.
- ATP [cytosol] + H2O [cytosol] + Phosphatidylglycerol (dihexadecanoyl, n-C16:0) [cytosol] → ADP [cytosol] + H+ [cytosol] + Phosphate [cytosol] + Phosphatidylglycerol (dihexadecanoyl, n-C16:0) [periplasm]. Phosphatidylglycerol transport via ABC system (n-C16:0, periplasm), encoded by WP_023572983.1 or WP_023573709.1 or WP_023573893.1.
- ATP [cytosol] + H2O [cytosol] + Phosphatidylglycerol (dihexadec-9-enoyl, n-C16:1) [cytosol] → ADP [cytosol] + H+ [cytosol] + Phosphate [cytosol] + Phosphatidylglycerol (dihexadec-9-enoyl, n-C16:1) [periplasm]. Phosphatidylglycerol transport via ABC system (n-C16:1, periplasm), encoded by WP_023572983.1 or WP_023573709.1 or WP_023573893.1.
- ATP [cytosol] + H2O [cytosol] + Phosphatidylglycerol (dioctadecanoyl, n-C18:0) [cytosol] → ADP [cytosol] + H+ [cytosol] + Phosphate [cytosol] + Phosphatidylglycerol (dioctadecanoyl, n-C18:0) [periplasm]. Phosphatidylglycerol transport via ABC system (n-C18:0, periplasm), encoded by WP_023572983.1 or WP_023573709.1 or WP_023573893.1.
- ATP [cytosol] + H2O [cytosol] + Phosphatidylglycerol (dioctadec-11-enoyl, n-C18:1) [cytosol] → ADP [cytosol] + H+ [cytosol] + Phosphate [cytosol] + Phosphatidylglycerol (dioctadec-11-enoyl, n-C18:1) [periplasm]. Phosphatidylglycerol transport via ABC system (n-C18:1, periplasm), encoded by WP_023572983.1 or WP_023573709.1 or WP_023573893.1.
- H2O [cytosol] + Diphosphate [cytosol] → 2 Phosphate [cytosol] + H+ [periplasm]. Inorganic diphosphatase (one proton translocation) (periplasm) (EC 3.6.1.1), encoded by WP_023574620.1.
- Sodium [periplasm] + Propionate (n-C3:0) [periplasm] → Sodium [cytosol] + Propionate (n-C3:0) [cytosol]. Na+/Propionate symporter (periplasm), no gene assigned.
- H+ [periplasm] + 1-Propanol [periplasm] → H+ [cytosol] + 1-Propanol [cytosol]. Propanol transport in via proton symport (periplasm), no gene assigned.
- 3 H+ [periplasm] + D-tartrate [periplasm] → 3 H+ [cytosol] + D-tartrate [cytosol]. D-tartrate transport via proton symport (3 H) (periplasm), encoded by WP_023573800.1.
- H+ [periplasm] + Thymidine [periplasm] ⇌ H+ [cytosol] + Thymidine [cytosol]. Thymidine transport in via proton symport (periplasm), encoded by WP_023574496.1.
- H+ [periplasm] + 4-Hydroxybenzoate [periplasm] ⇌ 4-Hydroxybenzoate [cytosol] + H+ [cytosol]. UHBZ1t LPAREN pp RPAREN, no gene assigned.
- H+ [periplasm] + Uridine [periplasm] ⇌ H+ [cytosol] + Uridine [cytosol]. Uridine transport in via proton symport (periplasm), encoded by WP_023574496.1.
- H+ [periplasm] + L-Valine [periplasm] ⇌ H+ [cytosol] + L-Valine [cytosol]. L-valine reversible transport via proton symport (periplasm), no gene assigned.
- H+ [periplasm] + Xanthosine [periplasm] ⇌ H+ [cytosol] + Xanthosine [cytosol]. Xanthosine transport via proton symport (periplasm), encoded by WP_023574496.1.